# C5-Branched dibasic acid metabolism - Legionella clemsonensis
KEGG pathway lcd00660
Organism: Legionella clemsonensis (Prokaryotes > Bacteria > other Gammaproteobacteria > Legionella)
Derived from the reference map by orthology, which does not show that the pathway is active here.
Class: Metabolism > Carbohydrate metabolism

Reactions:
- Pyruvate => (S)-2-Acetolactate. (S)-2-Acetolactate + CO2 <=> 2 Pyruvate (R00226, EC 2.2.1.6). Catalysed by acetolactate synthase I/II/III large subunit: alsS_1 (clem_02125), alsS_2 (clem_13030).
- Itaconate <=> Itaconyl-CoA. ATP + Itaconate + CoA <=> ADP + Orthophosphate + Itaconyl-CoA (R02404, EC 6.2.1.5). Catalysed by succinyl-CoA synthetase alpha subunit: sucD (clem_01720); succinyl-CoA synthetase beta subunit: sucC (clem_01715).
